Organism: Brassica napus
Source: MapMan bin assignment (PLAZA 5.0)

Genes assigned to this bin (2):
- A07p17910
- C04p24560

MapMan bin: Secondary metabolism > terpenoids > methylerythritol phosphate (MEP) pathway > 4-diphosphocytidyl-2-C-methyl-D-erythritol kinase
Identifier: 9.1.2.5
Parent bin: Secondary metabolism > terpenoids > methylerythritol phosphate (MEP) pathway
